Pyridoxal 5'-phosphate salvage in Drosophila hydei

Class: Cofactor metabolism. Proteins placed by automatic annotation (unreviewed entries).

Sub-pathway: pyridoxal 5'-phosphate from pyridoxal
Step 1 of 1: pyridoxal kinase (EC 2.7.1.35). Genes: LOC111597493 (A0A6J1LPL5)
  pyridoxal + ATP = pyridoxal 5'-phosphate + ADP + H(+) [RHEA:10224]
  pyridoxamine + ATP = pyridoxamine 5'-phosphate + ADP + H(+) [RHEA:25104]
  pyridoxine + ATP = pyridoxine 5'-phosphate + ADP + H(+) [RHEA:25108]

Not placed at a step:
Other members. Genes: LOC111602714 (A0A6J1M6J8), LOC111602715 (A0A6J1MAP5), LOC111605296 (A0A6J1MDL0)
